Organism: Hydrogenophaga PBC, genome GCF_000263795.2 (Betaproteobacteria); 4 of 7 orthologous groups of one pathway present.

- Dcd, dCTP deaminase (COG0717; EC 3.5.4.13): Q5W_RS03575 (WP_009517930.1, 188 aa)
- Dut, dUTP pyrophosphatase (dUTPase) (COG0756; EC 3.6.1.23): Q5W_RS05235 (WP_009517222.1, 149 aa)
- ThyA, Thymidylate synthase (COG0207; EC 2.1.1.45): Q5W_RS06675 (WP_009517719.1, 271 aa)
- Tmk, Thymidylate kinase (COG0125; EC 2.7.4.9): Q5W_RS09570 (WP_035621428.1, 212 aa)
Not found in this genome: NrdD (COG1328), Dut2 (COG4508), ThyX (COG1351)

Pathway or system: Thymidylate biosynthesis.
